# ABC transporters - Ostrea edulis (European flat oyster)
KEGG pathway oed02010
Organism: Ostrea edulis (European flat oyster) (Eukaryotes > Animals > other Protostomes > Mollusks)
Genes are placed on KEGG's reference pathway by orthology. The organism may not use every step.
Class: Environmental Information Processing > Membrane transport

The ATP-binding cassette (ABC) transporters form one of the largest known protein families, and are widespread in bacteria, archaea, and eukaryotes. They couple ATP hydrolysis to active transport of a wide variety of substrates such as ions, sugars, lipids, sterols, peptides, proteins, and drugs. The structure of a prokaryotic ABC transporter usually consists of three components; typically two integral membrane proteins each having six transmembrane segments, two peripheral proteins that bind and hydrolyze ATP, and a periplasmic (or lipoprotein) substrate-binding protein. Many of the genes for the three components form operons as in fact observed in many bacterial and archaeal genomes. On the other hand, in a typical eukaryotic ABC transporter, the membrane spanning protein and the ATP-binding protein are fused, forming a multi-domain protein with the membrane-spanning domain (MSD) and the nucleotide-binding domain (NBD).

Genes
125668577: phospholipid-transporting ATPase ABCA1-like isoform X1 [K05641]
125670919: phospholipid-transporting ATPase ABCA1-like [K05641]
125655708: phospholipid-transporting ATPase ABCA3-like [K05643]
125655848: phospholipid-transporting ATPase ABCA3-like isoform X1 [K05643]
125656900: phospholipid-transporting ATPase ABCA3-like [K05643]
125668515: phospholipid-transporting ATPase ABCA3-like isoform X1 [K05643]
125669542: cholesterol transporter ABCA5-like isoform X1 [K05648]
125646791: mitochondrial potassium channel ATP-binding subunit-like [K05655]
125651586: ATP-binding cassette sub-family [K05657]
125661887: ATP-dependent translocase ABCB1-like isoform X1 [K05658; EC 7.6.2.2]
125666707: ATP-dependent translocase ABCB1-like isoform X1 [K05658; EC 7.6.2.2]
125666710: ATP-dependent translocase ABCB1-like isoform X1 [K05658; EC 7.6.2.2]
125665602: phosphatidylcholine translocator ABCB4-like isoform X1 [K05659; EC 7.6.2.2]
125660845: ATP-binding cassette sub-family
125660846: ATP-binding cassette sub-family
125681995: ATP-binding cassette sub-family
125673433: iron-sulfur clusters transporter ABCB7, mitochondrial-like [K05662]
125646119: multidrug resistance-associated protein 1-like [K05665; EC 7.6.2.3]
